Regulon: LOC101506671 targets
Species: Cicer arietinum
Database: PlantRegMap
Method: promoter motif matches that lie in conserved elements or pass the FunTFBS conservation filter

Targets with a functional binding site (FunTFBS) (4):
LOC101489869 LOC101495257 LOC101510339 LOC101510607

Targets with a motif in a conserved element (86):
LOC101508774, LOC101491078, LOC101500442, LOC101502158, LOC101500196, LOC101513593, LOC101507827, LOC101493787, LOC101494979, LOC105852666, LOC101509752, LOC101503569, LOC101508883, LOC101493722, LOC101496316, LOC101494372, LOC101508366, LOC101508610, LOC101500295, LOC101512445, LOC101512355, LOC101495490, LOC101514490, LOC101491379, LOC101511736,
LOC101510761, LOC101503651, LOC101503031, LOC101504719, LOC101489081, LOC101493027, LOC101492819, UGT72AB1, LOC101497334, LOC101503560, LOC101513524, LOC101515280, LOC101510023, LOC101490485, TRNAW-CCA, LOC101505769, LOC101500005, LOC101512854, LOC101508704, LOC101511632, LOC101510653, LOC101501209, LOC101510053, LOC101505945, LOC105851502,
LOC101499540, LOC101493468, LOC101489011, LOC101499465, LOC101489542, LOC101494549, LOC101489231, LOC101505814, LOC101494421, LOC101503471, LOC101496118, LOC101512538, LOC101513183, LOC101497917, LOC101496365, LOC101509250, LOC101508961, LOC101501269, LOC101489055, LOC101511720, LOC101514386, LOC101514243, LOC101496541, LOC101515575, LOC101494737,
LOC101508489, LOC101489265, LOC101512153, LOC101497409, LOC101508440, LOC101493139, LOC105853117, LOC101498745, LOC101515531, LOC101512241, LOC101489503
